Organism: Halonotius aquaticus. Proteins placed by automatic annotation (unreviewed entries).

Member: 7,8-didemethyl-8-hydroxy-5-deazariboflavin synthase (EC 4.3.1.32). Genes: cofG (DM826_11360, A0A3A6PRP2)
  5-amino-5-(4-hydroxybenzyl)-6-(D-ribitylimino)-5,6-dihydrouracil + S-adenosyl-L-methionine = 7,8-didemethyl-8-hydroxy-5-deazariboflavin + 5'-deoxyadenosine + L-methionine + NH4(+) + H(+) [RHEA:55204]

Pathway: coenzyme F0 biosynthesis (cofactor biosynthesis) in Halonotius aquaticus.
